# Valine, leucine and isoleucine biosynthesis - Macrotis lagotis (bilby)
KEGG pathway mlao00290
Organism: Macrotis lagotis (bilby) (Eukaryotes > Animals > Mammals > other Metatheria)
Projected from a reference pathway through KEGG orthologs, so not all of it need apply to this organism.
Only part of this genome's gene assignments is listed here.
Class: Metabolism > Amino acid metabolism

Reactions
- 3-Methyl-2-oxobutanoic acid => L-Valine. L-Valine + 2-Oxoglutarate <=> 3-Methyl-2-oxobutanoic acid + L-Glutamate (R01214, EC 2.6.1.42). Catalysed by branched-chain amino acid aminotransferase: BCAT1 (141493220), BCAT2 (141509914).
- (S)-3-Methyl-2-oxopentanoic acid => L-Isoleucine. L-Isoleucine + 2-Oxoglutarate <=> (S)-3-Methyl-2-oxopentanoic acid + L-Glutamate (R02199, EC 2.6.1.42). Catalysed by branched-chain amino acid aminotransferase: BCAT1, BCAT2.
- L-Threonine => 2-Oxobutanoate. L-Threonine <=> 2-Oxobutanoate + Ammonia (R00996, EC 4.3.1.19). Catalysed by L-serine/L-threonine ammonia-lyase: SDS (141501646), SDSL (141501648).
- L-Leucine <=> 4-Methyl-2-oxopentanoate. L-Leucine + 2-Oxoglutarate <=> 4-Methyl-2-oxopentanoate + L-Glutamate (R01090, EC 2.6.1.42). Catalysed by branched-chain amino acid aminotransferase: BCAT1, BCAT2.
